Inorganic nutrients metabolism

Organism: Physcomitrella patens
Source: Plant Reactome R-PPA-5368291; GO: metabolic process (GO:0008152)

Inferred computationally, by protein orthology, from the curated rice pathway; names of forms and residue numbers follow that pathway's proteins.

Part of: Metabolism and regulation
Sub-pathways:
- Ammonia assimilation cycle
- Cyanate degradation
- Nitrate assimilation
- Sulfate activation for sulfonation
- Thiosulfate disproportionation III (rhodanese)
- Response to iron deficiency

Genes (sub-pathways included) (30): LOC112272659, LOC112272723, LOC112273519, LOC112274118, LOC112274268, LOC112275161, LOC112275184, LOC112276214, LOC112277428, LOC112278061, LOC112279552, LOC112283025, LOC112284730, LOC112285899, LOC112286024, LOC112286665, LOC112286790, LOC112286940, LOC112287210, LOC112287561, LOC112287872, LOC112290166, LOC112291496, LOC112291706, LOC112293481, LOC112293678, LOC112295368, LOC112295369, LOC112296080, Pp3c22_12780